Predicted complex TFCP2-TFCP2L1
Organism: Homo sapiens
Complex Portal accession: CPX-17774

Components:
TFCP2 (Alpha-globin transcription factor CP2, UniProt Q12800)
TFCP2L1 (Transcription factor CP2-like protein 1, UniProt Q9NZI6)

hu.MAP: huMAP3_00046.1
Evidence: machine learning method evidence used in automatic assertion (ECO:0008004)